Cytoskeleton organisation > microfilament network
Physcomitrium patens, MapMan bin assignment (MapMan store resource 542)

Identifier: 20.2
Parent bin: Cytoskeleton organisation
Child terms with annotated genes: Cytoskeleton organisation > microfilament network > actin filament protein (8); Cytoskeleton organisation > microfilament network > actin polymerisation (46); Cytoskeleton organisation > microfilament network > actin organisation (6); Cytoskeleton organisation > microfilament network > myosin microfilament-based motor protein activities (8)

Cytoskeleton organisation > microfilament network > actin filament protein (8):
- pp3c10_17070v3.1
- pp3c10_17080v3.1
- pp3c12_24710v3.1
- pp3c12_24760v3.1
- pp3c3_33410v3.1
- pp3c3_33440v3.1
- pp3c4_6230v3.1
- pp3c4_6260v3.1

Cytoskeleton organisation > microfilament network > actin polymerisation (46):
pp3c1_600v3.1 pp3c18_4810v3.1 pp3c21_8020v3.1 pp3c2_28820v3.1 pp3c18_7160v3.1 pp3c18_1690v3.1 pp3c1_6150v3.1 pp3c3_23320v3.1 pp3c21_4900v3.1 pp3c1_32330v3.1 pp3c23_15670v3.1 pp3c2_8430v3.1 pp3c20_23130v3.1 pp3c22_15110v3.1 pp3c18_17930v3.1 pp3c19_12930v3.1 pp3c17_12560v3.1 pp3c21_17450v3.1 pp3c26_7930v3.1 pp3c18_4770v3.1 pp3c14_19930v3.1 pp3c12_4420v3.1 pp3c14_140v3.1 pp3c3_19880v3.1 pp3c9_18150v3.1
pp3c1_39840v3.1 pp3c8_18850v3.1 pp3c22_17160v3.1 pp3c10_12220v3.1 pp3c4_16430v3.1 pp3c22_7740v3.1 pp3c11_1080v3.1 pp3c19_16000v3.1 pp3c22_11480v3.1 pp3c8_2740v3.1 pp3c8_18820v3.1 pp3c9_20460v3.1 pp3c21_4950v3.1 pp3c15_3940v3.1 pp3c15_21790v3.1 pp3c18_15960v3.1 pp3c14_26040v3.1 pp3c2_6040v3.1 pp3c17_2120v3.1 pp3c1_32040v3.1 pp3c10_25170v3.1

Cytoskeleton organisation > microfilament network > actin organisation (6):
pp3c25_7770v3.1, pp3c22_20080v3.1, pp3c6_17900v3.1, pp3c22_21400v3.1, pp3c4_1720v3.1, pp3c16_2310v3.1

Cytoskeleton organisation > microfilament network > myosin microfilament-based motor protein activities (8):
pp3c15_13490v3.1 pp3c15_24240v3.1 pp3c18_1430v3.1 pp3c19_9660v3.1 pp3c21_20730v3.1 pp3c7_3170v3.1 pp3c9_25360v3.1 pp3c9_4230v3.1
